Regulon: BnaC01g40850D targets
Species: Brassica napus
Database: PlantRegMap
Method: promoter motif matches that lie in conserved elements or pass the FunTFBS conservation filter

Targets with a functional binding site (FunTFBS) (58):
BnaC01g14090D, BnaC06g20610D, BnaA09g57240D, BnaA02g00920D, BnaC06g02820D, BnaA06g37550D, BnaA03g47110D, BnaA09g11080D, BnaC04g21020D, BnaC02g17500D, BnaC01g30510D, BnaA05g02760D, BnaC05g37540D, BnaA10g28890D, BnaCnng04830D, BnaC03g39820D, BnaC09g53250D, BnaC05g41360D, BnaC06g25120D, BnaC05g05550D, BnaA05g23740D, BnaA06g04380D, BnaA07g20730D, BnaC07g47330D, BnaCnng08990D,
BnaA09g31550D, BnaA10g21340D, BnaA07g06030D, BnaA04g00200D, BnaC02g13570D, BnaC07g45430D, BnaC06g12870D, BnaC07g49450D, BnaA10g21200D, BnaA01g23420D, BnaC08g41720D, BnaC09g45380D, BnaC04g46450D, BnaC07g50000D, BnaA05g01520D, BnaA05g02780D, BnaC03g00630D, BnaC07g39280D, BnaA03g41000D, BnaA03g55610D, BnaA04g22170D, BnaCnng19880D, BnaA07g18990D, BnaC01g11750D, BnaA09g11290D,
BnaCnng20200D, BnaC07g07540D, BnaC04g45900D, BnaC04g00710D, BnaA05g02770D, BnaC08g22280D, BnaC08g02340D, BnaC07g31930D
